Predicted complex DEK-PSPC1-RTCB
Organism: Homo sapiens
Complex Portal accession: CPX-18148

Components:
1. DEK (Protein DEK, UniProt P35659)
2. PSPC1 (Paraspeckle component 1, UniProt Q8WXF1)
3. RTCB (RNA-splicing ligase RTCB, UniProt Q9Y3I0)

hu.MAP: huMAP3_09423.1
Evidence: machine learning method evidence used in automatic assertion (ECO:0008004)